One subsystem of AGORA2 Geobacillus vulcani PSS1, a genome-scale metabolic model of Geobacillus vulcani PSS1, version 2.01: 17 reactions and 16 genes.
Reactions are grouped by the subsystem they have in other AGORA2 strains.

1. Hexosaminidase, EC 3.2.1.52
   N,N-diacetylchitobiose + H2O <-> 2 N-acetyl-D-glucosamine  (cytoplasm)
   Genes: g.241237.CDS.1107

2. N-Acetylglucosamine Kinase, EC 2.7.1.59
   N-acetyl-D-glucosamine + ATP -> N-acetyl-D-glucosamine 6-phosphate(2-) + ADP + H+  (cytoplasm)

3. Phosphoacetylglucosamine Mutase, EC 5.4.2.3
   N-acetyl-D-glucosamine 6-phosphate(2-) <-> N-Acetyl-D-glucosamine 1-phosphate  (cytoplasm)
   Genes: g.241237.CDS.2389

4. UDP-N-Acetylglucosamine Diphosphorylase, EC 2.7.7.23
   N-Acetyl-D-glucosamine 1-phosphate + H+ + UTP -> Diphosphate + UDP-N-acetyl-alpha-D-glucosamine(2-)  (cytoplasm)
   Genes: (g.241237.CDS.1209 and g.241237.CDS.1209) or g.241237.CDS.1606

5. UDP-N-acetylglucosamine 2-epimerase, EC 5.1.3.14
   UDP-N-acetyl-alpha-D-glucosamine(2-) <-> UDP-N-acetyl-D-mannosamine  (cytoplasm)
   Genes: g.241237.CDS.1052

6. beta-1,4-N-acetylmannosaminyltransferase, EC 2.4.1.187
   UDP-N-acetyl-D-mannosamine + Undecaprenyl diphospho N-acetyl-glucosamine <-> N-Acetyl-beta-D-mannosaminyl-1,4-N-acetyl-D- glucosaminyldiphosphoundecaprenol + H+ + UDP  (cytoplasm)

7. UDP-N-acetyl-D-glucosamine 2-epimerase (Hydrolysis), EC 3.2.1.183, 5.1.3.14, 5.1.3.7
   H2O + UDP-N-acetyl-alpha-D-glucosamine(2-) <-> N-acetyl-D-mannosamine + H+ + UDP  (cytoplasm)
   Genes: g.241237.CDS.1052

8. N-Acetyl-D-Mannosamine Kinase, EC 2.7.1.60
   N-acetyl-D-mannosamine + ATP -> N-acetyl-D-mannosamine 6-phosphate(2-) + ADP + H+  (cytoplasm)
   Genes: g.241237.CDS.27

9. N-acetylmannosamine 6-phosphate epimerase, EC 5.1.3.9
   N-acetyl-D-mannosamine 6-phosphate(2-) <-> N-acetyl-D-glucosamine 6-phosphate(2-)  (cytoplasm)
   Genes: g.241237.CDS.3585

10. N-Acetylglucosamine-6-Phosphate Deacetylase, EC 3.5.1.25
   N-acetyl-D-glucosamine 6-phosphate(2-) + H2O -> Acetate + D-Glucosamine 6-phosphate  (cytoplasm)
   Genes: g.241237.CDS.2732

11. Glucosamine-6-Phosphate Deaminase, EC 3.5.99.6
   D-Glucosamine 6-phosphate + H2O -> D-Fructose 6-phosphate + Ammonium  (cytoplasm)
   Genes: g.241237.CDS.2650

12. Glutamine-Fructose-6-Phosphate Transaminase, EC 2.6.1.16
   D-Fructose 6-phosphate + L-glutamine -> D-Glucosamine 6-phosphate + L-glutamate  (cytoplasm)
   Genes: g.241237.CDS.143

13. UDP-N-Acetylglucosamine 4-Epimerase, EC 5.1.3.7
   UDP-N-acetyl-alpha-D-glucosamine(2-) <-> UDP-N-acetyl-D-galactosamine(2-)  (cytoplasm)
   Genes: g.241237.CDS.2523

14. UDP-N-acetylglucosamine 1-carboxyvinyltransferase (EC 2.5.1.7)
   Phosphoenolpyruvate + UDP-N-acetyl-alpha-D-glucosamine(2-) <-> phosphate + UDP-N-acetyl-3-O-(1-carboxyvinyl)-D-glucosamine  (cytoplasm)
   Genes: g.241237.CDS.1854 or g.241237.CDS.1567

15. CDPglucose 4,6-hydro-lyase, EC 4.2.1.45
   CDPglucose -> CDP-4-dehydro-6-deoxy-D-glucose + H2O  (cytoplasm)
   Genes: g.241237.CDS.2960

16. Hexokinase (D-Glucosamine:ATP), EC 2.7.1.1, 2.7.1.8
   ATP + D-Glucosamine -> ADP + D-Glucosamine 6-phosphate + H+  (cytoplasm)
   Genes: g.241237.CDS.3094

17. UDPgalactopyranose mutase, EC 5.4.99.9
   UDP-D-galactose(2-) -> UDP-D-galacto-1,4-furanose  (cytoplasm)
   Genes: g.241237.CDS.1852

Subsystem: Aminosugar metabolism